Fatty acid degradation - Streptomyces formicae
KEGG pathway sfk00071
Organism: Streptomyces formicae (Prokaryotes > Bacteria > Actinomycetota > Streptomyces)
Derived from the reference map by orthology, which does not show that the pathway is active here.
Class: Metabolism > Lipid metabolism

[beta-Oxidation (module M00087, complete in this genome)]
1. Palmitoyl-CoA => trans-Hexadec-2-enoyl-CoA. Palmitoyl-CoA + FAD <=> trans-Hexadec-2-enoyl-CoA + FADH2 (R01279, EC 1.3.3.6, 1.3.8.7, 1.3.8.8). Catalysed by acyl-CoA oxidase: KY5_6075c; acyl-CoA dehydrogenase: KY5_0317c, KY5_1549, KY5_6125, KY5_6460c, KY5_7969; long-chain-acyl-CoA dehydrogenase: KY5_2914c, KY5_7096.
2. trans-Hexadec-2-enoyl-CoA <=> (S)-3-Hydroxyhexadecanoyl-CoA. (S)-3-Hydroxyhexadecanoyl-CoA <=> trans-Hexadec-2-enoyl-CoA + H2O (R04738, EC 4.2.1.17). Catalysed by enoyl-CoA hydratase: KY5_5599; 3-hydroxyacyl-CoA dehydrogenase / enoyl-CoA hydratase / 3-hydroxybutyryl-CoA epimerase: KY5_7098.
3. (S)-3-Hydroxyhexadecanoyl-CoA <=> 3-Oxopalmitoyl-CoA. (S)-3-Hydroxyhexadecanoyl-CoA + NAD+ <=> 3-Oxopalmitoyl-CoA + NADH + H+ (R04737, EC 1.1.1.35). Catalysed by 3-hydroxyacyl-CoA dehydrogenase / enoyl-CoA hydratase / 3-hydroxybutyryl-CoA epimerase: KY5_7098.
4. 3-Oxopalmitoyl-CoA <=> Tetradecanoyl-CoA + Acetyl-CoA. Tetradecanoyl-CoA + Acetyl-CoA <=> CoA + 3-Oxopalmitoyl-CoA (R03991, EC 2.3.1.16). Catalysed by acetyl-CoA acyltransferase: KY5_1033c, KY5_2372c, KY5_2400c, KY5_6198c, KY5_7029.
5. Tetradecanoyl-CoA => trans-Tetradec-2-enoyl-CoA. Tetradecanoyl-CoA + FAD <=> trans-Tetradec-2-enoyl-CoA + FADH2 (R03990, EC 1.3.3.6, 1.3.8.7, 1.3.8.8). Catalysed by acyl-CoA oxidase: KY5_6075c; acyl-CoA dehydrogenase: KY5_0317c, KY5_1549, KY5_6125, KY5_6460c, KY5_7969; long-chain-acyl-CoA dehydrogenase: KY5_2914c, KY5_7096.
6. trans-Tetradec-2-enoyl-CoA <=> (S)-3-Hydroxytetradecanoyl-CoA. (S)-3-Hydroxytetradecanoyl-CoA <=> trans-Tetradec-2-enoyl-CoA + H2O (R04740, EC 4.2.1.17). Catalysed by enoyl-CoA hydratase: KY5_5599; 3-hydroxyacyl-CoA dehydrogenase / enoyl-CoA hydratase / 3-hydroxybutyryl-CoA epimerase: KY5_7098.
7. (S)-3-Hydroxytetradecanoyl-CoA <=> 3-Oxotetradecanoyl-CoA. (S)-3-Hydroxytetradecanoyl-CoA + NAD+ <=> 3-Oxotetradecanoyl-CoA + NADH (R04739, EC 1.1.1.35). Catalysed by 3-hydroxyacyl-CoA dehydrogenase / enoyl-CoA hydratase / 3-hydroxybutyryl-CoA epimerase: KY5_7098.
8. 3-Oxotetradecanoyl-CoA <=> Lauroyl-CoA + Acetyl-CoA. Lauroyl-CoA + Acetyl-CoA <=> CoA + 3-Oxotetradecanoyl-CoA (R03858, EC 2.3.1.16). Catalysed by acetyl-CoA acyltransferase: KY5_1033c, KY5_2372c, KY5_2400c, KY5_6198c, KY5_7029.
9. Lauroyl-CoA => 2-trans-Dodecenoyl-CoA. Lauroyl-CoA + FAD <=> 2-trans-Dodecenoyl-CoA + FADH2 (R03857, EC 1.3.3.6, 1.3.8.7, 1.3.8.8). Catalysed by acyl-CoA oxidase: KY5_6075c; acyl-CoA dehydrogenase: KY5_0317c, KY5_1549, KY5_6125, KY5_6460c, KY5_7969; long-chain-acyl-CoA dehydrogenase: KY5_2914c, KY5_7096.
10. 2-trans-Dodecenoyl-CoA <=> (S)-3-Hydroxydodecanoyl-CoA. (S)-3-Hydroxydodecanoyl-CoA <=> 2-trans-Dodecenoyl-CoA + H2O (R04170, EC 4.2.1.17). Catalysed by enoyl-CoA hydratase: KY5_5599; 3-hydroxyacyl-CoA dehydrogenase / enoyl-CoA hydratase / 3-hydroxybutyryl-CoA epimerase: KY5_7098.
11. (S)-3-Hydroxydodecanoyl-CoA <=> 3-Oxododecanoyl-CoA. (S)-3-Hydroxydodecanoyl-CoA + NAD+ <=> 3-Oxododecanoyl-CoA + NADH + H+ (R04741, EC 1.1.1.35). Catalysed by 3-hydroxyacyl-CoA dehydrogenase / enoyl-CoA hydratase / 3-hydroxybutyryl-CoA epimerase: KY5_7098.
12. 3-Oxododecanoyl-CoA <=> Decanoyl-CoA + Acetyl-CoA. Decanoyl-CoA + Acetyl-CoA <=> CoA + 3-Oxododecanoyl-CoA (R04742, EC 2.3.1.16). Catalysed by acetyl-CoA acyltransferase: KY5_1033c, KY5_2372c, KY5_2400c, KY5_6198c, KY5_7029.
13. Decanoyl-CoA => trans-Dec-2-enoyl-CoA. Decanoyl-CoA + FAD <=> trans-Dec-2-enoyl-CoA + FADH2 (R04754, EC 1.3.3.6, 1.3.8.7, 1.3.8.8). Catalysed by acyl-CoA oxidase: KY5_6075c; acyl-CoA dehydrogenase: KY5_0317c, KY5_1549, KY5_6125, KY5_6460c, KY5_7969; long-chain-acyl-CoA dehydrogenase: KY5_2914c, KY5_7096.
14. trans-Dec-2-enoyl-CoA <=> (S)-Hydroxydecanoyl-CoA. (S)-Hydroxydecanoyl-CoA <=> trans-Dec-2-enoyl-CoA + H2O (R04744, EC 4.2.1.17). Catalysed by enoyl-CoA hydratase: KY5_5599; 3-hydroxyacyl-CoA dehydrogenase / enoyl-CoA hydratase / 3-hydroxybutyryl-CoA epimerase: KY5_7098.
15. (S)-Hydroxydecanoyl-CoA <=> 3-Oxodecanoyl-CoA. Reaction R04743. No gene is listed for this step.
16. 3-Oxodecanoyl-CoA <=> Octanoyl-CoA + Acetyl-CoA. Octanoyl-CoA + Acetyl-CoA <=> CoA + 3-Oxodecanoyl-CoA (R03778, EC 2.3.1.16). Catalysed by acetyl-CoA acyltransferase: KY5_1033c, KY5_2372c, KY5_2400c, KY5_6198c, KY5_7029.
17. Octanoyl-CoA => trans-Oct-2-enoyl-CoA. Octanoyl-CoA + FAD <=> trans-Oct-2-enoyl-CoA + FADH2 (R03777, EC 1.3.3.6, 1.3.8.7, 1.3.8.8). Catalysed by acyl-CoA oxidase: KY5_6075c; acyl-CoA dehydrogenase: KY5_0317c, KY5_1549, KY5_6125, KY5_6460c, KY5_7969; long-chain-acyl-CoA dehydrogenase: KY5_2914c, KY5_7096.
18. trans-Oct-2-enoyl-CoA <=> (S)-3-Hydroxyoctanoyl-CoA. (S)-3-Hydroxyoctanoyl-CoA <=> trans-Oct-2-enoyl-CoA + H2O (R04746, EC 4.2.1.17). Catalysed by enoyl-CoA hydratase: KY5_5599; 3-hydroxyacyl-CoA dehydrogenase / enoyl-CoA hydratase / 3-hydroxybutyryl-CoA epimerase: KY5_7098.
19. (S)-3-Hydroxyoctanoyl-CoA <=> 3-Oxooctanoyl-CoA. (S)-3-Hydroxyoctanoyl-CoA + NAD+ <=> 3-Oxooctanoyl-CoA + NADH + H+ (R04745, EC 1.1.1.35). Catalysed by 3-hydroxyacyl-CoA dehydrogenase / enoyl-CoA hydratase / 3-hydroxybutyryl-CoA epimerase: KY5_7098.
20. 3-Oxooctanoyl-CoA <=> Hexanoyl-CoA + Acetyl-CoA. Hexanoyl-CoA + Acetyl-CoA <=> CoA + 3-Oxooctanoyl-CoA (R04747, EC 2.3.1.16). Catalysed by acetyl-CoA acyltransferase: KY5_1033c, KY5_2372c, KY5_2400c, KY5_6198c, KY5_7029.
21. Hexanoyl-CoA => trans-Hex-2-enoyl-CoA. Hexanoyl-CoA + FAD <=> trans-Hex-2-enoyl-CoA + FADH2 (R04751, EC 1.3.3.6, 1.3.8.7, 1.3.8.8). Catalysed by acyl-CoA oxidase: KY5_6075c; acyl-CoA dehydrogenase: KY5_0317c, KY5_1549, KY5_6125, KY5_6460c, KY5_7969; long-chain-acyl-CoA dehydrogenase: KY5_2914c, KY5_7096.
22. trans-Hex-2-enoyl-CoA <=> (S)-Hydroxyhexanoyl-CoA. (S)-Hydroxyhexanoyl-CoA <=> trans-Hex-2-enoyl-CoA + H2O (R04749, EC 4.2.1.17). Catalysed by enoyl-CoA hydratase: KY5_5599; 3-hydroxyacyl-CoA dehydrogenase / enoyl-CoA hydratase / 3-hydroxybutyryl-CoA epimerase: KY5_7098.
23. (S)-Hydroxyhexanoyl-CoA <=> 3-Oxohexanoyl-CoA. (S)-Hydroxyhexanoyl-CoA + NAD+ <=> 3-Oxohexanoyl-CoA + NADH + H+ (R04748, EC 1.1.1.35). Catalysed by 3-hydroxyacyl-CoA dehydrogenase / enoyl-CoA hydratase / 3-hydroxybutyryl-CoA epimerase: KY5_7098.
24. 3-Oxohexanoyl-CoA <=> Butanoyl-CoA + Acetyl-CoA. Acetyl-CoA + Butanoyl-CoA <=> CoA + 3-Oxohexanoyl-CoA (R01177, EC 2.3.1.16, 2.3.1.9). Catalysed by acetyl-CoA C-acetyltransferase: KY5_3277, KY5_4612, KY5_5517, KY5_7097, KY5_7681, KY5_2400c, KY5_7029; acetyl-CoA acyltransferase: KY5_1033c, KY5_2372c, KY5_2400c, KY5_6198c, KY5_7029.
25. Butanoyl-CoA => Crotonoyl-CoA. Butanoyl-CoA + FAD <=> FADH2 + Crotonoyl-CoA (R01175, EC 1.3.3.6, 1.3.8.7). Catalysed by acyl-CoA oxidase: KY5_6075c; acyl-CoA dehydrogenase: KY5_0317c, KY5_1549, KY5_6125, KY5_6460c, KY5_7969.
26. Crotonoyl-CoA <=> (S)-3-Hydroxybutanoyl-CoA. (S)-3-Hydroxybutanoyl-CoA <=> Crotonoyl-CoA + H2O (R03026, EC 4.2.1.17). Catalysed by enoyl-CoA hydratase: KY5_5599; 3-hydroxyacyl-CoA dehydrogenase / enoyl-CoA hydratase / 3-hydroxybutyryl-CoA epimerase: KY5_7098.
27. (S)-3-Hydroxybutanoyl-CoA <=> Acetoacetyl-CoA. (S)-3-Hydroxybutanoyl-CoA + NAD+ <=> Acetoacetyl-CoA + NADH + H+ (R01975, EC 1.1.1.35). Catalysed by 3-hydroxyacyl-CoA dehydrogenase / enoyl-CoA hydratase / 3-hydroxybutyryl-CoA epimerase: KY5_7098.
28. Acetoacetyl-CoA <=> Acetyl-CoA. 2 Acetyl-CoA <=> CoA + Acetoacetyl-CoA (R00238, EC 2.3.1.16, 2.3.1.9). Catalysed by acetyl-CoA C-acetyltransferase: KY5_3277, KY5_4612, KY5_5517, KY5_7097, KY5_7681, KY5_2400c, KY5_7029; acetyl-CoA acyltransferase: KY5_1033c, KY5_2372c, KY5_2400c, KY5_6198c, KY5_7029.

[Further reactions]
- Hexadecanoic acid <=> Palmitoyl-CoA. ATP + Hexadecanoic acid + CoA <=> AMP + Palmitoyl-CoA + Diphosphate (R01280, EC 6.2.1.3). Catalysed by long-chain-fatty-acid---CoA ligase: KY5_0026c, KY5_1551c, KY5_2116, KY5_2677c, KY5_2837c, KY5_4627, KY5_6904c, KY5_7307, KY5_7668, KY5_8137.
- (S)-3-Hydroxybutanoyl-CoA <=> (R)-3-Hydroxybutanoyl-CoA (R03276, EC 5.1.2.3). Catalysed by 3-hydroxyacyl-CoA dehydrogenase / enoyl-CoA hydratase / 3-hydroxybutyryl-CoA epimerase: KY5_7098.
- Glutaryl-CoA => Crotonoyl-CoA. Glutaryl-CoA + FAD <=> FADH2 + Crotonoyl-CoA + CO2 (R02487, EC 1.3.8.6). Catalysed by glutaryl-CoA dehydrogenase: KY5_1637c.
- Primary alcohol <=> Aldehyde. Primary alcohol + NAD+ <=> Aldehyde + NADH + H+ (R00623, EC 1.1.1.1). Catalysed by S-(hydroxymethyl)glutathione dehydrogenase / alcohol dehydrogenase: KY5_1574c, KY5_2365c; acetaldehyde dehydrogenase / alcohol dehydrogenase: KY5_1622c; alcohol dehydrogenase, propanol-preferring: KY5_0916c.
- Aldehyde <=> Fatty acid. Aldehyde + NAD+ + H2O <=> Fatty acid + NADH + H+ (R00631, EC 1.2.1.3). Catalysed by aldehyde dehydrogenase (NAD+): KY5_1575c, KY5_2391c, KY5_4437, KY5_5045c.
- Oxidized rubredoxin => Reduced rubredoxin. 2 Reduced rubredoxin + NAD+ + H+ <=> 2 Oxidized rubredoxin + NADH (R02000, EC 1.18.1.3). Catalysed by 3-phenylpropionate/trans-cinnamate dioxygenase ferredoxin reductase component: KY5_2089c, KY5_2526c, KY5_2586c, KY5_7632c.

[Compounds on the reference map, across all species]
CoA; Acetyl-CoA; Aldehyde; Butanoyl-CoA; Palmitoyl-CoA; Fatty acid; Primary alcohol; Acyl-carrier protein; Hexadecanoic acid; Acetoacetyl-CoA; Reduced rubredoxin; Oxidized rubredoxin; Glutarate; Hexadecanal; Glutaryl-CoA; Long-chain fatty acid; 1-Hexadecanol; Crotonoyl-CoA; (S)-3-Hydroxybutanoyl-CoA; Alkane; Lauroyl-CoA; Octanoyl-CoA; Tetradecanoyl-CoA; L-Palmitoylcarnitine; 2-trans-Dodecenoyl-CoA; omega-Hydroxy fatty acid; (R)-3-Hydroxybutanoyl-CoA; alpha-Hydroxy fatty acid; (S)-3-Hydroxyhexadecanoyl-CoA; 3-Oxopalmitoyl-CoA; (S)-3-Hydroxytetradecanoyl-CoA; 3-Oxotetradecanoyl-CoA; (S)-3-Hydroxydodecanoyl-CoA; 3-Oxododecanoyl-CoA; (S)-Hydroxydecanoyl-CoA; 3-Oxodecanoyl-CoA; (S)-3-Hydroxyoctanoyl-CoA; 3-Oxooctanoyl-CoA; (S)-Hydroxyhexanoyl-CoA; 3-Oxohexanoyl-CoA; Hexanoyl-CoA; trans-Hex-2-enoyl-CoA; trans-Hexadec-2-enoyl-CoA; trans-Tetradec-2-enoyl-CoA; Decanoyl-CoA; trans-Dec-2-enoyl-CoA; trans-Oct-2-enoyl-CoA; trans,cis-Lauro-2,6-dienoyl-CoA; cis,cis-3,6-Dodecadienoyl-CoA; Long-chain acyl-[acyl-carrier protein]

[Modules complete in this genome]
- beta-Oxidation, acyl-CoA synthesis (M00086)
- beta-Oxidation (M00087)

[Related pathways]
- Citrate cycle (TCA cycle); Fatty acid biosynthesis; Glycerolipid metabolism; Glyoxylate and dicarboxylate metabolism; Butanoate metabolism
